Starch and sucrose metabolism - Citrobacter werkmanii
KEGG pathway cwe00500
Organism: Citrobacter werkmanii (Prokaryotes > Bacteria > Enterobacteria > Citrobacter)
Genes are placed on KEGG's reference pathway by orthology. The organism may not use every step.
Class: Metabolism > Carbohydrate metabolism

Glycogen biosynthesis, glucose-1P => glycogen/starch (module M00854, complete in this genome)
1. D-Glucose 1-phosphate => UDP-glucose. UTP + D-Glucose 1-phosphate <=> Diphosphate + UDP-glucose (R00289, EC 2.7.7.9). Catalysed by UTP--glucose-1-phosphate uridylyltransferase: galU (CO701_08850), CO701_07755.
2. UDP-glucose => Amylose. Reaction R00292. No gene is listed for this step.
3. From the substrate of step 1: D-Glucose 1-phosphate => ADP-glucose. ATP + D-Glucose 1-phosphate <=> Diphosphate + ADP-glucose (R00948, EC 2.7.7.27). Catalysed by glucose-1-phosphate adenylyltransferase: glgC (CO701_23630).
4. ADP-glucose => Amylose. ADP-glucose + Amylose <=> ADP + Amylose (R02421, EC 2.4.1.21). Catalysed by starch synthase: CO701_23635.
5. Amylose <=> Starch (R02110, EC 2.4.1.18). Catalysed by 1,4-alpha-glucan branching enzyme: CO701_23620.

Glycogen degradation, glycogen => glucose-6P (module M00855, complete in this genome)
1. Starch => D-Glucose 1-phosphate. Starch + Orthophosphate <=> Amylose + D-Glucose 1-phosphate (R02111, EC 2.4.1.1). Catalysed by glycogen phosphorylase: CO701_14590, CO701_23640, CO701_23670; 4-alpha-glucanotransferase: CO701_23675; glycogen debranching enzyme: CO701_23625.
2. D-Glucose 1-phosphate <=> D-Glucose 6-phosphate (R08639, EC 5.4.2.2). Catalysed by phosphoglucomutase: CO701_15375.

Further reactions
D-Glucose => D-Glucose 6-phosphate. ATP + D-Glucose <=> ADP + D-Glucose 6-phosphate (R00299, EC 2.7.1.2). Catalysed by glucokinase: CO701_05915.
alpha,alpha-Trehalose => D-Glucose. alpha,alpha-Trehalose + H2O <=> 2 D-Glucose (R00010, EC 3.2.1.28). Catalysed by alpha,alpha-trehalase: treA (CO701_08540), treF (CO701_23230).
D-Glucose 6-phosphate <=> D-Fructose 6-phosphate (R00771, EC 5.3.1.9). Catalysed by glucose-6-phosphate isomerase: CO701_20500.
UDP-glucose + D-Glucose 6-phosphate => alpha,alpha'-Trehalose 6-phosphate. UDP-glucose + alpha-D-Glucose 6-phosphate <=> UDP + alpha,alpha'-Trehalose 6-phosphate (R02737, EC 2.4.1.15). Catalysed by trehalose 6-phosphate synthase: CO701_12900.
alpha,alpha'-Trehalose 6-phosphate => D-Glucose + D-Glucose 6-phosphate. H2O + alpha,alpha'-Trehalose 6-phosphate <=> D-Glucose + D-Glucose 6-phosphate (R00837, EC 3.2.1.93). Catalysed by trehalose-6-phosphate hydrolase: treC (CO701_19175).
alpha,alpha'-Trehalose 6-phosphate => alpha,alpha-Trehalose. alpha,alpha'-Trehalose 6-phosphate + H2O <=> alpha,alpha-Trehalose + Orthophosphate (R02778, EC 3.1.3.12). Catalysed by trehalose 6-phosphate phosphatase: CO701_12905.
alpha,alpha-Trehalose => alpha,alpha'-Trehalose 6-phosphate. alpha,alpha-Trehalose + Protein N(pi)-phospho-L-histidine <=> alpha,alpha'-Trehalose 6-phosphate + Protein histidine (R02780, EC 2.7.1.201). Catalysed by sugar PTS system EIIA component: CO701_05755; trehalose PTS system EIIBC or EIIBCA component: CO701_19170.
D-Glucose 1-phosphate + ADP-glucose => alpha-Maltose 1-phosphate. ADP-glucose + D-Glucose 1-phosphate <=> ADP + alpha-Maltose 1-phosphate (R11530, EC 2.4.1.342). Catalysed by alpha-maltose-1-phosphate synthase: CO701_04265.
Cellobiose => D-Glucose. Cellobiose + H2O <=> 2 D-Glucose (R00306, EC 3.2.1.21). Catalysed by beta-glucosidase: CO701_07225.
Cellobiose => 6-Phospho-beta-D-glucosyl-(1,4)-D-glucose. Protein N(pi)-phospho-L-histidine + Cellobiose <=> Protein histidine + 6-Phospho-beta-D-glucosyl-(1,4)-D-glucose (R11172, EC 2.7.1.205). Catalysed by cellobiose PTS system EIIA component: CO701_22340, CO701_11705; cellobiose PTS system EIIB component: CO701_22355, CO701_11715; cellobiose PTS system EIIC component: CO701_22350, CO701_11710, CO701_15035.
6-Phospho-beta-D-glucosyl-(1,4)-D-glucose => D-Glucose 6-phosphate + D-Glucose. 6-Phospho-beta-D-glucosyl-(1,4)-D-glucose + H2O <=> D-Glucose + D-Glucose 6-phosphate (R00839, EC 3.2.1.86). Catalysed by 6-phospho-beta-glucosidase: CO701_11695, CO701_15025; 6-phospho-beta-glucosidase: CO701_22345, CO701_03870, CO701_05415, CO701_02700.
Cellodextrin => Cellobiose + D-Glucose. Cellodextrin + (n-2) H2O <=> (n-2) D-Glucose + Cellobiose (R02887, EC 3.2.1.21). Catalysed by beta-glucosidase: CO701_07225.
Starch <=> Dextrin + Maltose (R02112, EC 3.2.1.1). Catalysed by alpha-amylase: CO701_22955, CO701_13115.
Maltose => D-Glucose. Maltose + H2O <=> 2 D-Glucose (R00028, EC 3.2.1.20). Catalysed by alpha-glucosidase: CO701_16735.
Maltose => Maltose 6'-phosphate. Protein N(pi)-phospho-L-histidine + Maltose <=> Protein histidine + Maltose 6'-phosphate (R04111, EC 2.7.1.208). Catalysed by sugar PTS system EIIA component: CO701_05755; maltose/glucose PTS system EIICB component: CO701_03515, CO701_10870.
Maltose => D-Glucose + Amylose. Amylose + n D-Glucose <=> n Maltose (R05196, EC 2.4.1.25). Catalysed by 4-alpha-glucanotransferase: CO701_23675.
Maltodextrin => Maltose. Maltodextrin + H2O <=> Maltose (R11262, EC 3.2.1.1). Catalysed by alpha-amylase: CO701_22955, CO701_13115.
Sucrose => D-Glucose + D-Fructose. Sucrose + H2O <=> D-Fructose + D-Glucose (R00801, EC 3.2.1.20, 3.2.1.26). Catalysed by alpha-glucosidase: CO701_16735; beta-fructofuranosidase: CO701_02230.
D-Fructose => D-Fructose 6-phosphate. ATP + D-Fructose <=> ADP + D-Fructose 6-phosphate (R00760, EC 2.7.1.4). Catalysed by fructokinase: CO701_02215, CO701_16775.
Sucrose => Sucrose 6-phosphate. Sucrose + Protein N(pi)-phospho-L-histidine <=> Sucrose 6-phosphate + Protein histidine (R00811, EC 2.7.1.211). Catalysed by sucrose PTS system EIIBCA or EIIBC component: CO701_02225, CO701_05050.
Sucrose 6-phosphate => D-Fructose + D-Glucose 6-phosphate. Sucrose 6-phosphate + H2O <=> D-Fructose + D-Glucose 6-phosphate (R03921, EC 3.2.1.26). Catalysed by beta-fructofuranosidase: CO701_02230.
beta-D-Glucoside => D-Glucose. beta-D-Glucoside + H2O <=> D-Glucose + ROH (R03527, EC 3.2.1.21). Catalysed by beta-glucosidase: CO701_07225.

Compounds on the reference map, across all species
UDP-glucose; D-Glucose; D-Fructose 6-phosphate; Sucrose; D-Glucose 6-phosphate; D-Fructose; D-Glucose 1-phosphate; Cellobiose; Maltose; Isomaltose; Starch; Dextran; GDP-glucose; ADP-glucose; CDP-glucose; beta-D-Glucose 1-phosphate; alpha,alpha'-Trehalose 6-phosphate; Amylose; Dextrin; Cellulose; beta-D-Glucoside; 1,3-beta-D-Glucan; Cyclomaltodextrin; alpha,alpha-Trehalose; alpha-D-Glucose 1,6-bisphosphate; Levanbiose; Cellodextrin; Maltodextrin; Sucrose 6'-phosphate; Maltose 6'-phosphate; (2,1-beta-D-Fructosyl)n; 6-Phospho-beta-D-glucosyl-(1,4)-D-glucose; 3-Ketosucrose; Levan; 1-alpha-D-[(1->4)-alpha-D-Glucosyl](n-1)-alpha-D-glucopyranoside; Sucrose 6-phosphate; alpha-Maltose 1-phosphate

Modules complete in this genome
Glycogen degradation, glycogen => glucose-6P (M00855)
Glycogen biosynthesis, glucose-1P => glycogen/starch (M00854)

Related pathways
Glycolysis / Gluconeogenesis; Mycolic acid biosynthesis; Amino sugar and nucleotide sugar metabolism
